Organism: Grantiella picta. Proteins placed by automatic annotation (unreviewed entries).

Sub-pathway: (S)-3-hydroxy-3-methylglutaryl-CoA from 3-isovaleryl-CoA
Step 1 of 3: isovaleryl-CoA dehydrogenase (EC 1.3.8.4); short-chain acyl-CoA dehydrogenase (EC 1.3.8.1). Genes: Ivd (GRAPIC_R10248, A0A7K6EBD6)
  3-methylbutanoyl-CoA + oxidized [electron-transfer flavoprotein] + H(+) = 3-methylbut-2-enoyl-CoA + reduced [electron-transfer flavoprotein] [RHEA:12276]
  hexanoyl-CoA + oxidized [electron-transfer flavoprotein] + H(+) = (2E)-hexenoyl-CoA + reduced [electron-transfer flavoprotein] [RHEA:43464]
  butanoyl-CoA + oxidized [electron-transfer flavoprotein] + H(+) = (2E)-butenoyl-CoA + reduced [electron-transfer flavoprotein] [RHEA:24004]
  pentanoyl-CoA + oxidized [electron-transfer flavoprotein] + H(+) = (2E)-pentenoyl-CoA + reduced [electron-transfer flavoprotein] [RHEA:43456]
Step 2 of 3: methylcrotonoyl-CoA carboxylase (EC 6.4.1.4). Genes: Mccc2 (GRAPIC_R03551, A0A7K6ETC8)
  3-methylbut-2-enoyl-CoA + hydrogencarbonate + ATP = 3-methyl-(2E)-glutaconyl-CoA + ADP + phosphate + H(+) [RHEA:13589]

Pathway: L-leucine degradation (amino-acid degradation) in Grantiella picta.
